# Mycobacterium heckeshornense JCM 15655

Carbohydrate-active enzymes of this genome, by CAZy family (locus or protein name [GenBank protein]).
Taxonomy ID: 110505
Lineage: cellular organisms; Bacteria; Bacillati; Actinomycetota; Actinomycetes; Mycobacteriales; Mycobacteriaceae; Mycobacterium
Glycoside Hydrolases (GH) in 37 proteins; GlycosylTransferases (GT) in 46 proteins; Carbohydrate Esterases (CE) in 19 proteins; Carbohydrate-Binding Modules (CBM) in 5 proteins

GH3 (2): MHEC_46600 (BglS) [BCO38227.1]; MHEC_45850 (fragment) [BCO38152.1]
GH5 (2): MHEC_44200 (fragment) [BCO37987.1]; MHEC_35610 [BCO37128.1]
GH13 (5): MHEC_47480 (TreS) [BCO38315.1]; MHEC_17250 (AglA) [BCO35292.1]; MHEC_22750 [BCO35842.1]; MHEC_15410 (GlgE) [BCO35108.1]; MHEC_25810 (TreY) [BCO36148.1]
GH15 (2): MHEC_31440 [BCO36711.1]; MHEC_17930 [BCO35360.1]
GH16 (3): MHEC_21910 [BCO35758.1]; MHEC_45020 [BCO38069.1]; MHEC_45010 [BCO38068.1]
GH38 (1): MHEC_40650 [BCO37632.1]
GH57 (1): MHEC_35080 [BCO37075.1]
GH65 (2): MHEC_13100 (fragment) [BCO34877.1]; MHEC_39030 [BCO37470.1]
GH76 (1): MHEC_44390 [BCO38006.1]
GH77 (1): MHEC_24230 (MalQ) [BCO35990.1]
GH92 (1): MHEC_41610 [BCO37728.1]
GH172 (2): MHEC_21790 [BCO35746.1]; MHEC_33240 [BCO36891.1]
GH176 (1): MHEC_09930 [BCO34560.1]
GH178 (1): MHEC_21500 (fragment) [BCO35717.1]
GH183 (3): MHEC_03090 [BCO33876.1]; MHEC_47380 [BCO38305.1]; MHEC_02780 [BCO33845.1]
GHnc (6): MHEC_22560 [BCO35823.1]; MHEC_17440 [BCO35311.1]; MHEC_00320 [BCO33599.1]; MHEC_14430 [BCO35010.1]; MHEC_30360 [BCO36603.1]; MHEC_11060 (LpqU) [BCO34673.1]
GT1 (9): MHEC_24170 (fragment) [BCO35984.1]; MHEC_01490 (fragment) [BCO33716.1]; MHEC_01450 [BCO33712.1]; MHEC_01620 [BCO33729.1]; MHEC_24190 [BCO35986.1]; MHEC_43170 [BCO37884.1]; MHEC_32420 [BCO36809.1]; MHEC_24180 [BCO35985.1]; MHEC_01440 [BCO33711.1]
GT2 (8): MHEC_40280 [BCO37595.1]; MHEC_03560 [BCO33923.1]; MHEC_42120 [BCO37779.1]; MHEC_25440 [BCO36111.1]; MHEC_21360 [BCO35703.1]; MHEC_01880 (Glft2) [BCO33755.1]; MHEC_02090 (Glft1) [BCO33776.1]; MHEC_37570 (WbbL) [BCO37324.1]
GT4 (10): MHEC_14300 [BCO34997.1]; MHEC_30770 (PimA) [BCO36644.1]; MHEC_20270 (Pimb_1) [BCO35594.1]; MHEC_36080 [BCO37175.1]; MHEC_42810 (MshA) [BCO37848.1]; MHEC_21520 [BCO35719.1]; MHEC_46020 [BCO38169.1]; MHEC_35090 [BCO37076.1]; MHEC_09920 [BCO34559.1]; MHEC_41920 (Pimb_2) [BCO37759.1]
GT20 (1): MHEC_05280 (OtsA) [BCO34095.1]
GT28 (1): MHEC_20580 (MurG) (fragment) [BCO35625.1]
GT35 (1): MHEC_15430 (GlgP) [BCO35110.1]
GT39 (1): MHEC_10830 (PmT) [BCO34650.1]
GT51 (2): MHEC_03160 (Pona2) [BCO33883.1]; MHEC_48030 (Pona1) [BCO38370.1]
GT53 (3): MHEC_01980 (EmbB) [BCO33765.1]; MHEC_02010 (EmbC) [BCO33768.1]; MHEC_01990 (EmbA) [BCO33766.1]
GT81 (1): MHEC_14260 [BCO34993.1]
GT83 (2): MHEC_45000 (fragment) [BCO38067.1]; MHEC_25060 [BCO36073.1]
GT85 (1): MHEC_02020 (AftA) [BCO33769.1]
GT87 (3): MHEC_22070 [BCO35774.1]; MHEC_20350 [BCO35602.1]; MHEC_12470 (PimE) [BCO34814.1]
GT89 (1): MHEC_01910 [BCO33758.1]
GT119 (2): MHEC_20570 (FtsW) [BCO35624.1]; MHEC_00170 (RodA) [BCO33584.1]
CE1 (7): MHEC_01920 (FbpA) [BCO33759.1]; MHEC_47460 (FbpC) [BCO38313.1]; MHEC_26710 (Mpt51_3) [BCO36238.1]; MHEC_06390 (Mpt51_2) [BCO34206.1]; MHEC_46150 (fragment) [BCO38182.1]; MHEC_01930 (Mpt51_1) [BCO33760.1]; MHEC_22510 (FbpB) [BCO35818.1]
CE4 (1): MHEC_11700 [BCO34737.1]
CE5 (8): MHEC_02550 [BCO33822.1]; MHEC_39470 (Cut3) [BCO37514.1]; MHEC_33680 [BCO36935.1]; MHEC_39480 (Cut2_2) [BCO37515.1]; MHEC_02560 [BCO33823.1]; MHEC_19480 (Cut2_1) [BCO35515.1]; MHEC_18980 (fragment) [BCO35465.1]; MHEC_44610 [BCO38028.1]
CE9 (1): MHEC_38410 (NagA) (fragment) [BCO37408.1]
CE14 (2): MHEC_12580 (MshB) [BCO34825.1]; MHEC_11570 (McA) [BCO34724.1]
CBM13 (1): MHEC_21840 [BCO35751.1]
CBM48+GH13 (3): MHEC_25800 (GlgX) [BCO36147.1]; MHEC_15400 (GlgB) [BCO35107.1]; MHEC_25820 (TreZ) [BCO36149.1]
CBM50 (1): MHEC_17490 [BCO35316.1]